L-proline degradation into L-glutamate in Phaethon lepturus

Class: Amino-acid degradation. Proteins placed by automatic annotation (unreviewed entries).

Sub-pathway: L-glutamate from L-proline
Step 2 of 2: L-glutamate gamma-semialdehyde dehydrogenase (EC 1.2.1.88). Genes: N335_08016 (A0A091TU87)
  L-glutamate 5-semialdehyde + NAD(+) + H2O = L-glutamate + NADH + 2 H(+) [RHEA:30235]
